UTP and CTP dephosphorylation I

Organism: Humulus lupulus
Source: HopCyc enzyme list, placed on PMN pathways by enzyme name (computationally predicted pathway/genome database)

Reaction steps:
1. 2 H2O + UTP => 2 H+ + 2 phosphate + UMP (EC 3.6.1.5; RXN-12199)
   no enzyme is linked to this step in the database
2. UMP + H2O => uridine + phosphate (EC 3.1.3.5; RXN-14025)
   no enzyme is linked to this step in the database
3. 2 H2O + CTP => 2 H+ + 2 phosphate + CMP (EC 3.6.1.5; RXN-12200)
   no enzyme is linked to this step in the database
4. CMP + H2O => cytidine + phosphate (EC 3.1.3.91, 3.1.3.5; RXN-14026)
   enzyme: CMP phosphatase, encoded by 000412F.G10, 004516F.G12
5. ATP + UTP + L-glutamine + H2O => 2 H+ + ADP + phosphate + CTP + L-glutamate (EC 6.3.4.2; CTPSYN-RXN)
   enzyme: CTP synthetase, encoded by 000023F.G63, 000200F.G52, 001196F.G37, 000334F.G17

Genes (6): 000412F.G10, 004516F.G12, 000023F.G63, 000200F.G52, 001196F.G37, 000334F.G17

Identifier: PWY-7185
Synonyms: pyrimidine nucleotides dephosphorylation
Pathway class: UTP and CTP Dephosphorylation
Linked pathways: UTP -> superpathway of pyrimidine ribonucleotides de novo biosynthesis
Evidence in the reference record: computational

Summary (from the reference record of this pathway):
General Background The de novo pathway of pyrimidine nucleotide synthesis produces only the uridine ribonucleotide UMP. All other ribo- and deoxyribonucleotides have to be derived from that nucleotide. Neither UMP nor UDP can be directly converted to CMP or CDP, respectively. The only uridine-based nucleotide that can be converted to a cytidine-based nucleotide is the triphosphate form UTP. Thus the conversion of uridine-based nucleotides to cytidine-based nucleotides involves the phosphorylation of the de novo-synthesized UMP to UTP and its conversion to CTP (see UTP and CTP de novo biosynthesis). Since the mono- and diphosphate forms are essential for protein and lipid glycosylation reactions (for example, in compounds such as CDP-glycerol and CMP-3-deoxy-β-D-manno-octulosonate), nucleotide triphosphates need to be dephosphorylated to the mono- and diphosphate forms. There are many enzymes that catalyze phosphorylation, dephosphorylation, and amination of pyrimidine nucleotides, and these enzymes are often restricted to specific taxonomic groups. Thus, several pathway variants exist in MetaCyc to describe these transformations. About This Pathway This pathway is predicted to occur only in eukaryotes and thermophilic bacteria and archaea, since one of its key enzymes, EC 3.6.1.15, nucleoside-triphosphatase, is not present in mesophilic bacteria (note that in this pathway display, the reactions of this enzyme are actually labeled as [EC 3.6.1.5]). This enzyme removes the terminal phosphate group from nucleoside triphosphates, generating the corresponding diphophates. Even though the enzymes EC 6.3.4.2, CTP synthase (glutamine hydrolysing), CTP synthase, and EC 3.1.3.5, 5′-nucleotidase, 5′-nucleotidase, have not been studied in plants at this time, they are predicted to function in them [PMID 16669783].
